Pathway: Biosynthesis of enediyne antibiotics - Mycolicibacterium alvei
KEGG pathway malv01059
Organism: Mycolicibacterium alvei (Prokaryotes > Bacteria > Actinomycetota > Mycolicibacterium)
Genes are placed on KEGG's reference pathway by orthology. The organism may not use every step.
Only part of this genome's gene assignments is listed here.
Class: Metabolism > Metabolism of terpenoids and polyketides

[Reactions]
  Malonyl-CoA => 6-Methylsalicylate. Acetyl-CoA + 3 Malonyl-CoA + NADPH + H+ <=> 6-Methylsalicylate + 4 CoA + 3 CO2 + NADP+ + H2O (R07253, EC 2.3.1.165). Catalysed by 6-methylsalicylic acid synthase: MALV_00750.

[Other genes on the map]
  MALV_45210: epoxide hydrolase [K21159]
